Siroheme biosynthesis in Maritimibacter harenae

Class: Porphyrin-containing compound metabolism. Proteins placed by automatic annotation (unreviewed entries).

Sub-pathway: sirohydrochlorin from precorrin-2
Step 1 of 1: precorrin-2 dehydrogenase (EC 1.3.1.76). Genes: cobA (GQE99_03830, A0A845M1C9)
  precorrin-2 + NAD(+) = sirohydrochlorin + NADH + 2 H(+) [RHEA:15613]

Not placed at a step:
Other members. Genes: cobA (GQE99_07885, A0A845M3I1)
